Thymidylate biosynthesis in Intestinimonas butyriciproducens AF211

Genome GCF_001454945.1 (Clostridia); 4 of 7 orthologous groups present.

- NrdD, Anaerobic ribonucleoside-triphosphate reductase (COG1328; EC 1.1.98.6): IB211_RS12325 (WP_058118277.1, 773 aa)
  a ribonucleoside 5'-triphosphate + formate + H(+) = a 2'-deoxyribonucleoside 5'-triphosphate + CO2 + H2O
- Dut, dUTP pyrophosphatase (dUTPase) (COG0756; EC 3.6.1.23): IB211_RS01025 (WP_058116837.1, 149 aa)
  dUTP + H2O = dUMP + diphosphate + H(+)
- ThyA, Thymidylate synthase (COG0207; EC 2.1.1.45): IB211_RS02595 (WP_058117029.1, 276 aa)
  dUMP + (6R)-5,10-methylene-5,6,7,8-tetrahydrofolate = 7,8-dihydrofolate + dTMP
- Tmk, Thymidylate kinase (COG0125; EC 2.7.4.9): IB211_RS04005 (WP_058117219.1, 222 aa)
  dTMP + ATP = dTDP + ADP
Not found in this genome: Dcd (COG0717), Dut2 (COG4508), ThyX (COG1351)
